RNA processing > RNA 3'-end processing > snRNA maturation > DSP snRNA processing complex
Hordeum vulgare, MapMan bin assignment (PLAZA 5.0)

Identifier: 16.3.2.1
Parent bin: RNA processing > RNA 3'-end processing > snRNA maturation
Child terms with annotated genes: RNA processing > RNA 3'-end processing > snRNA maturation > DSP snRNA processing complex > component DSP1 (1); RNA processing > RNA 3'-end processing > snRNA maturation > DSP snRNA processing complex > component DSP2 (1); RNA processing > RNA 3'-end processing > snRNA maturation > DSP snRNA processing complex > component DSP3/SIEL (1); RNA processing > RNA 3'-end processing > snRNA maturation > DSP snRNA processing complex > component DSP4 (1); RNA processing > RNA 3'-end processing > snRNA maturation > DSP snRNA processing complex > nuclease component CPSF73-I (2)

RNA processing > RNA 3'-end processing > snRNA maturation > DSP snRNA processing complex > component DSP1 (1):
- Horvu_MOREX_3H01G085500

RNA processing > RNA 3'-end processing > snRNA maturation > DSP snRNA processing complex > component DSP2 (1):
Horvu_MOREX_4H01G130800

RNA processing > RNA 3'-end processing > snRNA maturation > DSP snRNA processing complex > component DSP3/SIEL (1):
- Horvu_MOREX_4H01G318700

RNA processing > RNA 3'-end processing > snRNA maturation > DSP snRNA processing complex > component DSP4 (1):
- Horvu_MOREX_3H01G572300

RNA processing > RNA 3'-end processing > snRNA maturation > DSP snRNA processing complex > nuclease component CPSF73-I (2):
- Horvu_MOREX_5H01G526600
- Horvu_MOREX_5H01G738800
